Urate degradation in Metabacillus sediminilitoris

Class: Purine metabolism. Proteins placed by automatic annotation (unreviewed entries).

Sub-pathway: (S)-allantoin from urate
Step 3 of 3: 2-oxo-4-hydroxy-4-carboxy-5-ureidoimidazoline decarboxylase (EC 4.1.1.97). Genes: uraD (E6W99_02330, A0A4S4C3G7)
  5-hydroxy-2-oxo-4-ureido-2,5-dihydro-1H-imidazole-5-carboxylate + H(+) = (S)-allantoin + CO2 [RHEA:26301]
